MapMan bin: Cellular respiration > oxidative phosphorylation > ATP synthase complex > membrane MF0 subcomplex > subunit g
Species: Tarenaya hassleriana
Database: MapMan bin assignment (PLAZA 5.0)
Identifier: 2.4.6.1.5
Parent bin: Cellular respiration > oxidative phosphorylation > ATP synthase complex > membrane MF0 subcomplex

Genes assigned to this bin (5):
- THA.LOC104803986
- THA.LOC104814602
- THA.LOC104811736
- THA.LOC104820029
- THA.LOC104817748
